Vesicle trafficking > post-Golgi trafficking > clathrin coated vesicle (CCV) machinery > TPLATE cargo co-adaptor complex > component TASH3
Hordeum vulgare, MapMan bin assignment (PLAZA 5.0)

Identifier: 22.3.1.7.5
Parent bin: Vesicle trafficking > post-Golgi trafficking > clathrin coated vesicle (CCV) machinery > TPLATE cargo co-adaptor complex

Genes assigned to this bin (1):
- Horvu_MOREX_4H01G335800
